Organism: Pseudoroseomonas cervicalis ATCC 49957. Proteins placed by automatic annotation (unreviewed entries).

Sub-pathway: protein N(6)-(lipoyl)lysine from octanoyl-[acyl-carrier-protein]
Step 1 of 2: lipoyl(octanoyl) transferase (EC 2.3.1.181). Genes: lipB (HMPREF0731_4102, D5RSP0)
  octanoyl-[ACP] + L-lysyl-[protein] = N(6)-octanoyl-L-lysyl-[protein] + holo-[ACP] + H(+) [RHEA:17665]
Step 2 of 2: lipoyl synthase (EC 2.8.1.8). Genes: lipA (HMPREF0731_2967, D5RPF6)
  [[Fe-S] cluster scaffold protein carrying a second [4Fe-4S](2+) cluster] + N(6)-octanoyl-L-lysyl-[protein] + 2 oxidized [2Fe-2S]-[ferredoxin] + 2 S-adenosyl-L-methionine + 4 H(+) = [[Fe-S] cluster scaffold protein] + N(6)-[(R)-dihydrolipoyl]-L-lysyl-[protein] + 4 Fe(3+) + 2 hydrogen sulfide + 2 5'-deoxyadenosine + 2 L-methionine + 2 reduced [2Fe-2S]-[ferredoxin] [RHEA:16585]

Pathway: protein lipoylation via endogenous pathway (protein modification) in Pseudoroseomonas cervicalis ATCC 49957.
